A KEGG organism pathway
Organism: Rubinisphaera brasiliensis (Prokaryotes > Bacteria > Planctomycetota > Rubinisphaera)
The steps and any description are KEGG's general ones. This genome's genes are matched to them by orthology.

[Reactions]
  di-trans,poly-cis-Undecaprenyl diphosphate => di-trans,poly-cis-Undecaprenyl phosphate. di-trans,poly-cis-Undecaprenyl diphosphate + H2O <=> di-trans,poly-cis-Undecaprenyl phosphate + Orthophosphate (R05627, EC 3.6.1.27). Catalysed by undecaprenyl-diphosphatase: Plabr_4683.
  UDP-N-acetyl-D-glucosamine + di-trans,poly-cis-Undecaprenyl phosphate => N-Acetyl-alpha-D-glucosaminyl-diphospho-ditrans,octacis-undecaprenol. UDP-N-acetyl-D-glucosamine + di-trans,poly-cis-Undecaprenyl phosphate <=> N-Acetyl-alpha-D-glucosaminyl-diphospho-ditrans,octacis-undecaprenol + UMP (R12859, EC 2.7.8.33). Catalysed by UDP-GlcNAc:undecaprenyl-phosphate/decaprenyl-phosphate GlcNAc-1-phosphate transferase: Plabr_4202, Plabr_3396.

Name of this pathway: Teichoic acid biosynthesis - Rubinisphaera brasiliensis
KEGG pathway pbs00552
Class: Metabolism > Glycan biosynthesis and metabolism
